Organism: Phyllostachys edulis
Source: MapMan bin assignment (PLAZA 5.0)

Component MPC1 (2):
PH02Gene39849, PH02Gene39162

Component MPC2 (3):
PH02Gene07036, PH02Gene18088, PH02Gene38036

MapMan bin: Solute transport > carrier-mediated transport > MPC pyruvate carrier complex
Identifier: 24.2.22
Parent bin: Solute transport > carrier-mediated transport
Child terms with annotated genes: Solute transport > carrier-mediated transport > MPC pyruvate carrier complex > component MPC1 (2); Solute transport > carrier-mediated transport > MPC pyruvate carrier complex > component MPC2 (3)
